Bacterial secretion system - Chitinophaga sancti
KEGG pathway csac03070
Organism: Chitinophaga sancti (Prokaryotes > Bacteria > Bacteroidota > Chitinophaga)
Projected from a reference pathway through KEGG orthologs, so not all of it need apply to this organism.
Class: Environmental Information Processing > Membrane transport

[Genes]
SIO70_03315: TolC family protein [K12340]
SIO70_04215: TolC family protein [K12340]
SIO70_04465: TolC family protein [K12340]
SIO70_06055: TolC family protein [K12340]
SIO70_07060: TolC family protein [K12340]
SIO70_08090: TolC family protein [K12340]
SIO70_10245: TolC family protein [K12340]
SIO70_11195: TolC family protein [K12340]
SIO70_13715: TolC family protein [K12340]
SIO70_18030: TolC family protein [K12340]
SIO70_18530: TolC family protein [K12340]
SIO70_19425: TolC family protein [K12340]
SIO70_19525: TolC family protein [K12340]
SIO70_19735: TolC family protein [K12340]
SIO70_20625: TolC family protein [K12340]
SIO70_20765: TolC family protein [K12340]
SIO70_23935: TolC family protein [K12340]
SIO70_25675: TolC family protein [K12340]
SIO70_26980: TolC family protein [K12340]
SIO70_27080: TolC family protein [K12340]
SIO70_28125: TolC family protein [K12340]
secDF (SIO70_27570): protein translocase subunit SecDF [K12257]
secE (SIO70_09680): preprotein translocase subunit SecE [K03073]
secG (SIO70_14880): preprotein translocase subunit SecG [K03075]
secY (SIO70_09345): preprotein translocase subunit SecY [K03076]
yajC (SIO70_27545): preprotein translocase subunit YajC [K03210]
yidC (SIO70_29525): membrane protein insertase YidC [K03217]
secA (SIO70_33155): preprotein translocase subunit SecA [K03070; EC 7.4.2.8]
ftsY (SIO70_17675): signal recognition particle-docking protein FtsY [K03110]
ffh (SIO70_07905): signal recognition particle protein [K03106; EC 3.6.5.4]
tatA (SIO70_07930): twin-arginine translocase TatA/TatE family subunit [K03116]
tatC (SIO70_06235): twin-arginine translocase subunit TatC [K03118]
